A KEGG organism pathway
Organism: Caretta caretta (Loggerhead turtle) (Eukaryotes > Animals > Reptiles > Testudines)
The steps and any description are KEGG's general ones. This genome's genes are matched to them by orthology.

## Interactions and regulation (reference wiring, genes placed by orthology)
The complex of IGF1R + INS activates IRS1 group (IRS1, IRS2, IRS4, 125628580 [IRS1]).
The complex of IGF1R + INS indirectly activates HRAS group (HRAS, KRAS, NRAS, MRAS, RRAS, RRAS2, 125628281 [KRAS]).
IRS1 group activates PIK3CD group (PIK3CD, PIK3CA, PIK3CB, PIK3R2, PIK3R1, PIK3R3, 125628531 [PIK3CA_B_D]).
PIK3CD group activates Phosphatidylinositol-3,4,5-trisphosphate by phosphorylation.
Phosphatidylinositol-3,4,5-trisphosphate activates PDPK1.
PDPK1 activates AKT2/AKT3/AKT1 by phosphorylation.
AKT2/AKT3/AKT1 inhibits the complex of TSC2 + TSC1 by phosphorylation.
The complex of TSC2 + TSC1 inhibits RHEB.
RHEB activates the complex of RPTOR + DEPTOR/125622658 [DEPTOR] + MTOR + AKT1S1 + MLST8.
The complex of RPTOR + DEPTOR/125622658 [DEPTOR] + MTOR + AKT1S1 + MLST8 activates IGBP1 and RPS6KB1/RPS6KB2.
The complex of RPTOR + DEPTOR/125622658 [DEPTOR] + MTOR + AKT1S1 + MLST8 inhibits ULK1 and ATG13 by phosphorylation.
RPS6KB1/RPS6KB2 indirectly inhibits IRS1 group.
IGBP1 activates PPP2CB/PPP2CA.
PPP2CB/PPP2CA inhibits ULK1 by dephosphorylation.
ULK1 activates ATG2B/ATG2A, RB1CC1, ATG13, BECN1, AMBRA1 and SMCR8 by phosphorylation.
ULK1 activates ATG14.
ULK1 binds ATG101.
ATG13 activates ATG9A/125628895 [ATG9], ATG14 and VMP1.
ATG13 binds RB1CC1 and ATG101.
RB1CC1 activates ATG16L1/ATG16L2.
VMP1 activates BECN1.
BECN1 activates NRBF2 and PIK3C3.
NRBF2 activates PIK3C3.
PIK3C3 activates 1-Phosphatidyl-D-myo-inositol by phosphorylation.
ATG14 activates NRBF2.
ATG14 binds BECN1.
ATG2B/ATG2A binds WIPI1 group (WIPI1, WIPI2, WDR45B, WDR45).
WIPI1 group activates ATG16L1/ATG16L2.
AMBRA1 activates BECN1 by phosphorylation.
AMBRA1 activates TRAF6.
TRAF6 activates ULK1 by ubiquitination.
HRAS group indirectly activates PDPK1.
HRAS group activates RAF1.
RAF1 activates MAP2K1/MAP2K2 by phosphorylation.
MAP2K1/MAP2K2 activates MAPK1/MAPK3 by phosphorylation.
MAPK1/MAPK3 activates the complex of TSC2 + TSC1 by phosphorylation.
PTEN inhibits Phosphatidylinositol-3,4,5-trisphosphate by dephosphorylation.
DEPTOR/125622658 [DEPTOR] inhibits MTOR.
The complex of TBK1 + TANK activates SMCR8 by phosphorylation.
The complex of C9orf72 + WDR41 + SMCR8 activates RAB8A/RAB39B/125624585 [RAB39B].
RAB8A/RAB39B/125624585 [RAB39B] binds GDP.
RAB8A/RAB39B/125624585 [RAB39B] binds GTP.
RAB8A/RAB39B/125624585 [RAB39B] activates SQSTM1.
RAB1A activates C9orf72.
C9orf72 binds ULK1, ATG13 and RB1CC1.
HIF1A indirectly activates DDIT4 and BNIP3.
BNIP3 inhibits RHEB and the complex of BCL2 + BCL2L1.
The complex of BCL2 + BCL2L1 inhibits BECN1.
DDIT4 activates the complex of TSC2 + TSC1.
PRKCD activates MAPK10/MAPK8/MAPK9.
MAPK10/MAPK8/MAPK9 inhibits the complex of BCL2 + BCL2L1 by phosphorylation.
The complex of 125642388 [RRAGA_B] + RRAGC/RRAGD activates the complex of RPTOR + DEPTOR/125622658 [DEPTOR] + MTOR + AKT1S1 + MLST8.
MLST8 binds MTOR.
STK11 activates PRKAA1/PRKAA2 by phosphorylation.
PRKAA1/PRKAA2 activates the complex of TSC2 + TSC1 by phosphorylation.
PRKAA1/PRKAA2 inhibits RPTOR by phosphorylation.
RPTOR binds MTOR.
CAMKK2 activates PRKAA1/PRKAA2 by phosphorylation.
MAP3K7 activates PRKAA1/PRKAA2 by phosphorylation.
PRKACB group (PRKACB, 125627801 [PKA], 125627827 [PKA], 125627830 [PKA], 125627831 [PKA]) inhibits PRKAA1/PRKAA2, ULK1, ATG13 and GABARAPL1 group (GABARAPL1, GABARAP, MAP1LC3A, MAP1LC3C, MAP1LC3B, 125627615 [MAP1LC]) by phosphorylation.
PRKACB group activates AKT1S1 by phosphorylation.
AKT1S1 inhibits MTOR and RPTOR.
ITPR1 inhibits BECN1.
TP53INP2 activates VMP1 and GABARAPL1 group.
STX17 activates ATG14.
SUPT20H activates ATG9A/125628895 [ATG9].
SH3GLB1 activates UVRAG and ATG9A/125628895 [ATG9].
UVRAG indirectly inhibits ATG14.
UVRAG activates RUBCN and BECN1.
RUBCN indirectly inhibits PIK3C3.
ERN1/ERN2 indirectly activates MAPK10/MAPK8/MAPK9.
EIF2AK3 phosphorylates EIF2S1.
EIF2AK4 phosphorylates EIF2S1.
DAPK3 group (DAPK3, DAPK1, DAPK2, 125625860 [DAPK]) activates BECN1 by phosphorylation.
BAD inhibits the complex of BCL2 + BCL2L1.
HMGB1 activates BECN1.
PIK3R4 activates PIK3C3.
MTMR3/MTMR4 inhibits 1-Phosphatidyl-1D-myo-inositol 3-phosphate by dephosphorylation.
1-Phosphatidyl-1D-myo-inositol 3-phosphate activates WIPI1 group and ZFYVE1.
MTMR14 inhibits 1-Phosphatidyl-1D-myo-inositol 3-phosphate by dephosphorylation.
ATG7 activates ATG12 and GABARAPL1 group.
ATG12 binds ATG5.
ATG10 activates ATG12.
ATG16L1/ATG16L2 binds the complex of ATG5 + ATG12.
The complex of ATG12 + ATG5 + ATG16L1/ATG16L2 activates ATG3.
The complex of ATG12 + ATG5 + ATG16L1/ATG16L2 indirectly activates GABARAPL1 group.
ATG3 activates GABARAPL1 group.
PRKCQ indirectly activates GABARAPL1 group.
ATG4D group (ATG4D, ATG4C, ATG4B, ATG4A) activates GABARAPL1 group.
CFLAR inhibits ATG3.
Phosphatidylethanolamine binds GABARAPL1 group.
GABARAPL1 group binds SQSTM1 group (SQSTM1, NBR1, OPTN, CALCOCO2, TAX1BP1, WDFY3).
SQSTM1 group binds UBA52 group (UBA52, RPS27A, UBC, UBB).
STX17 binds SNAP29.
SNAP29 binds VAMP8.
YKT6 binds SNAP29.
SNAP29 binds STX7.
GABARAPL1 group binds EPG5, PLEKHM1, HMBS group (HMBS, VPS16, VPS18, VPS33A, VPS39, VPS41), BIRC6 and GORASP1/GORASP2.
EPG5 binds RAB7A/RAB7B.
GORASP1/GORASP2 binds LAMP1/LAMP2.
HMBS group binds RAB7A/RAB7B.
PLEKHM1 binds RAB7A/RAB7B.

## Genes
PIK3C3 (125636608): phosphatidylinositol 3-kinase catalytic subunit type 3 [K00914; EC 2.7.1.137]
PIK3CD (125624203): phosphatidylinositol 4,5-bisphosphate 3-kinase catalytic subunit delta isoform [K00922; EC 2.7.1.153]
125628531: phosphatidylinositol 4,5-bisphosphate 3-kinase catalytic subunit alpha isoform-like [K00922; EC 2.7.1.153]
PIK3CA (125642142): phosphatidylinositol 4,5-bisphosphate 3-kinase catalytic subunit alpha isoform isoform X1 [K00922; EC 2.7.1.153]
PIK3CB (125642447): phosphatidylinositol 4,5-bisphosphate 3-kinase catalytic subunit beta isoform isoform X1 [K00922; EC 2.7.1.153]
PTEN (125639423): phosphatidylinositol 3,4,5-trisphosphate 3-phosphatase and dual-specificity protein phosphatase PTEN isoform X1 [K01110; EC 3.1.3.16, 3.1.3.48, 3.1.3.67]
CTSB (125634703): cathepsin B isoform X1 [K01363; EC 3.4.22.1]
125627210: procathepsin L-like [K01365; EC 3.4.22.15]
CTSL (125636954): procathepsin L [K01365; EC 3.4.22.15]
NAPSA (125628445): napsin-A [K01379; EC 3.4.23.5]
CTSD (125637801): cathepsin D [K01379; EC 3.4.23.5]
BAD (125640640): bcl2-associated agonist of cell death [K02158]
BCL2 (125632069): apoptosis regulator Bcl-2 [K02161]
PIK3R2 (125626958): phosphatidylinositol 3-kinase regulatory subunit beta isoform X1 [K02649]
PIK3R1 (125636597): phosphatidylinositol 3-kinase regulatory subunit alpha isoform X1 [K02649]
PIK3R3 (125640830): phosphatidylinositol 3-kinase regulatory subunit gamma isoform X1 [K02649]
HRAS (125637699): GTPase HRas [K02833]
UBA52 (125626947): ubiquitin-60S ribosomal protein L40 [K02927]
RPS27A (125633288): ubiquitin-40S ribosomal protein S27a [K02977]
TRAF6 (125637892): TNF receptor-associated factor 6 isoform X1 [K03175; EC 2.3.2.27]
EIF2S1 (125638984): translation initiation factor 2 subunit 1 [K03237]
125627801: LOW QUALITY PROTEIN: cAMP-dependent protein kinase catalytic subunit gamma-like [K04345; EC 2.7.11.11]
125627827: cAMP-dependent protein kinase catalytic subunit alpha-like isoform X1 [K04345; EC 2.7.11.11]
125627830: cAMP-dependent protein kinase catalytic subunit alpha-like [K04345; EC 2.7.11.11]
125627831: cAMP-dependent protein kinase catalytic subunit alpha-like isoform X1 [K04345; EC 2.7.11.11]
PRKACB (125641242): cAMP-dependent protein kinase catalytic subunit beta isoform X1 [K04345; EC 2.7.11.11]
RAF1 (125640538): RAF proto-oncogene serine/threonine-protein kinase isoform X1 [K04366; EC 2.7.11.1]
MAP2K1 (125644013): dual specificity mitogen-activated protein kinase kinase 1 isoform X1 [K04368; EC 2.7.12.2]
MAP2K2 (125627064): dual specificity mitogen-activated protein kinase kinase 2 [K04369; EC 2.7.12.2]
MAPK1 (125623233): mitogen-activated protein kinase 1 isoform X1 [K04371; EC 2.7.11.24]
MAPK3 (125638210): mitogen-activated protein kinase 3 [K04371; EC 2.7.11.24]
PPP2CB (125636215): serine/threonine-protein phosphatase 2A catalytic subunit beta isoform isoform X1 [K04382; EC 3.1.3.16]
PPP2CA (125641617): serine/threonine-protein phosphatase 2A catalytic subunit alpha isoform [K04382; EC 3.1.3.16]
MAP3K7 (125634374): mitogen-activated protein kinase kinase kinase 7 isoform X1 [K04427; EC 2.7.11.25]
MAPK10 (125635834): mitogen-activated protein kinase 10 isoform X1 [K04440; EC 2.7.11.24]
MAPK8 (125640528): mitogen-activated protein kinase 8 isoform X1 [K04440; EC 2.7.11.24]
MAPK9 (125640964): mitogen-activated protein kinase 9 isoform X1 [K04440; EC 2.7.11.24]
AKT2 (125628110): RAC-beta serine/threonine-protein kinase isoform X1 [K04456; EC 2.7.11.1]
AKT3 (125633846): RAC-gamma serine/threonine-protein kinase isoform X1 [K04456; EC 2.7.11.1]
AKT1 (125638191): RAC-alpha serine/threonine-protein kinase isoform X1 [K04456; EC 2.7.11.1]
INS (125638588): insulin [K04526]
BCL2L1 (125622666): bcl-2-like protein 1 isoform X1 [K04570]
RPS6KB1 (125624078): ribosomal protein S6 kinase beta-1 isoform X1 [K04688; EC 2.7.11.1]
RPS6KB2 (125639172): LOW QUALITY PROTEIN: ribosomal protein S6 kinase beta-2 [K04688; EC 2.7.11.1]
CFLAR (125644796): CASP8 and FADD-like apoptosis regulator [K04724]
ITPR1 (125639566): inositol 1,4,5-trisphosphate receptor type 1 isoform X1 [K04958]
IGF1R (125643327): insulin-like growth factor 1 receptor isoform X1 [K05087; EC 2.7.10.1]
TBK1 (125630251): serine/threonine-protein kinase TBK1 isoform X1 [K05410; EC 2.7.11.10]
PRKCD (125639345): protein kinase C delta type isoform X1 [K06068; EC 2.7.11.13]
PDPK1 (125643573): 3-phosphoinositide-dependent protein kinase 1 isoform X1 [K06276; EC 2.7.11.1]
LAMP1 (125639195): lysosome-associated membrane glycoprotein 1 isoform X1 [K06528]
LAMP2 (125642562): lysosome-associated membrane glycoprotein 2 isoform X1 [K06528]
IRS2 (125638833): insulin receptor substrate 2 isoform X1 [K07187]
IRS4 (125643230): insulin receptor substrate 4 isoform X1 [K07187]
PRKAA1 (125636629): 5'-AMP-activated protein kinase catalytic subunit alpha-1 isoform X1 [K07198; EC 2.7.11.31]
PRKAA2 (125641346): 5'-AMP-activated protein kinase catalytic subunit alpha-2 isoform X1 [K07198; EC 2.7.11.31]
MTOR (125624346): serine/threonine-protein kinase mTOR isoform X1 [K07203; EC 2.7.11.1]
RPTOR (125621701): regulatory associated protein of mTOR [K07204]
TSC1 (125623530): hamartin isoform X1 [K07206]
TSC2 (125643570): tuberin isoform X1 [K07207]
RHEB (125631217): GTP-binding protein Rheb isoform X1 [K07208]
STK11 (125626952): serine/threonine-protein kinase STK11 isoform X1 [K07298; EC 2.7.11.1]
CAMKK2 (125622916): calcium/calmodulin-dependent protein kinase kinase 2 isoform X1 [K07359; EC 2.7.11.17]
KRAS (125624971): GTPase KRas isoform X1 [K07827]
125628281: GTPase HRas-like [K07827]
NRAS (125625144): GTPase NRas [K07828]
RRAS (125628495): ras-related protein R-Ras [K07830]
RRAS2 (125639064): ras-related protein R-Ras2 isoform X1 [K07830]
MRAS (125644951): ras-related protein M-Ras [K07831]
RAB1A (125633433): ras-related protein Rab-1A [K07874]
RAB7A (125640091): ras-related protein Rab-7a [K07897; EC 3.6.5.2]
RAB7B (125624958): Ras-related protein Rab-7B [K07898]
RAB8A (125627317): ras-related protein Rab-8A [K07901]
125624585: Ras-related protein Rab-39B [K07925]
RAB39B (125642308): Ras-related protein Rab-39B [K07925]
MLST8 (125644168): target of rapamycin complex subunit LST8 [K08266]
HIF1A (125639153): hypoxia-inducible factor 1-alpha [K08268]
DDIT4 (125640323): DNA-damage-inducible transcript 4 [K08270]
ATG13 (125638169): autophagy-related protein 13 [K08331]
PIK3R4 (125631684): phosphoinositide 3-kinase regulatory subunit 4 isoform X1 [K08333; EC 2.7.11.1]
BECN1 (125626693): beclin [K08334]
ATG12 (125637162): ubiquitin-like protein ATG12 [K08336]
ATG7 (125639551): ubiquitin-like modifier-activating enzyme ATG7 isoform X1 [K08337]
ATG5 (125634325): autophagy-related protein 5 [K08339]
GABARAPL1 (125623190): gamma-aminobutyric acid receptor-associated protein-like 1 [K08341]
GABARAP (125628702): gamma-aminobutyric acid receptor-associated protein [K08341]
ATG4D (125627388): cysteine protease ATG4 [K08342; EC 3.4.22.-]
ATG4C (125641189): cysteine protease ATG4 [K08342; EC 3.4.22.-]
ATG4B (125642355): cysteine protease ATG4 [K08342; EC 3.4.22.-]
ATG4A (125643136): cysteine protease ATG4 [K08342; EC 3.4.22.-]
ATG3 (125621079): ubiquitin-like-conjugating enzyme ATG3 [K08343]
STX7 (125634167): syntaxin-7 [K08488]
STX17 (125631935): syntaxin 17 [K08491]
SNAP29 (125622853): synaptosomal-associated protein 29 [K08509]
VAMP8 (125626527): vesicle-associated membrane protein 8 [K08512]
YKT6 (125626441): synaptobrevin homolog YKT6 [K08516]
UBC (125622779): polyubiquitin-C isoform X1 [K08770]
UBB (125623960): polyubiquitin-B isoform X1 [K08770]
125625860: death-associated protein kinase 2-like isoform X1 [K08803; EC 2.7.11.1]
DAPK3 (125627271): death-associated protein kinase 3 [K08803; EC 2.7.11.1]
DAPK1 (125636577): death-associated protein kinase 1 isoform X1 [K08803; EC 2.7.11.1]
DAPK2 (125643987): death-associated protein kinase 2 isoform X1 [K08803; EC 2.7.11.1]
ERN1 (125621877): LOW QUALITY PROTEIN: serine/threonine-protein kinase/endoribonuclease IRE1 [K08852; EC 2.7.11.1, 3.1.26.-]
ERN2 (125643795): serine/threonine-protein kinase/endoribonuclease IRE2 isoform X1 [K08852; EC 2.7.11.1, 3.1.26.-]
EIF2AK3 (125636295): eukaryotic translation initiation factor 2-alpha kinase 3 isoform X1 [K08860; EC 2.7.11.1]
MAP1LC3A (125622089): microtubule-associated protein 1 light chain [K10435]
125627615: microtubule-associated protein 1 light chain [K10435]
MAP1LC3C (125634959): microtubule-associated protein 1 light chain [K10435]
MAP1LC3B (125645338): microtubule-associated protein 1 light chain [K10435]
BIRC6 (125633801): LOW QUALITY PROTEIN: baculoviral IAP repeat-containing protein 6 [K10586; EC 2.3.2.23]
HMGB1 (125635280): high mobility group protein B1 [K10802]
SH3GLB1 (125641431): endophilin-B1 [K11248]
TANK (125644785): TRAF family member-associated NF-kappa-B activator [K12650]
SQSTM1 (125641938): sequestosome-1 isoform X1 [K14381]
BNIP3 (125639963): BCL2/adenovirus E1B 19 kDa protein-interacting protein 3 [K15464]
125628580: insulin receptor substrate 1 [K16172]
IRS1 (125642789): LOW QUALITY PROTEIN: insulin receptor substrate 1 [K16172]
AKT1S1 (125628024): proline-rich AKT1 substrate 1 [K16184]
125642388: Ras-related GTP-binding protein A/B [K16185]
RRAGC (125624603): Ras-related GTP-binding protein C/D [K16186]
RRAGD (125634380): Ras-related GTP-binding protein C/D [K16186]
EIF2AK4 (125638176): eIF-2-alpha kinase GCN2 [K16196; EC 2.7.11.1]
RB1CC1 (125632440): RB1-inducible coiled-coil protein 1 [K17589]
ZFYVE1 (125639158): zinc finger FYVE domain-containing protein 1 [K17603]
IGBP1 (125642372): immunoglobulin-binding protein 1 [K17606]
ATG10 (125636639): ubiquitin-like-conjugating enzyme ATG10 isoform X1 [K17888]
ATG14 (125637662): beclin 1-associated autophagy-related key regulator [K17889]
ATG16L1 (125642525): autophagy-related protein 16-1 [K17890]
ATG2B (125637678): autophagy-related protein 2 [K17906]
ATG2A (125639612): autophagy-related protein 2 [K17906]
125628895: autophagy-related protein 9 [K17907]
ATG9A (125644567): autophagy-related protein 9 [K17907]
WIPI1 (125621863): autophagy-related protein 18 [K17908]
WIPI2 (125643547): autophagy-related protein 18 [K17908]
AMBRA1 (125637732): activating molecule in BECN1-regulated autophagy protein 1 [K17985]
NBR1 (125626752): next to BRCA1 gene 1 protein [K17987]
PRKCQ (125630542): protein kinase C theta type isoform X1 [K18052; EC 2.7.11.13]
MTMR3 (125622810): myotubularin-related protein 3 isoform X1 [K18082; EC 3.1.3.48, 3.1.3.64, 3.1.3.95]
MTMR4 (125623872): myotubularin-related protein 4 isoform X1 [K18082; EC 3.1.3.48, 3.1.3.64, 3.1.3.95]
MTMR14 (125639771): myotubularin-related protein 14 isoform X1 [K18086; EC 3.1.3.64, 3.1.3.95]
RUBCN (125642818): run domain Beclin-1 interacting and cysteine-rich containing protein [K19330]
ATG101 (125627459): autophagy-related protein 101 [K19730]
OPTN (125630514): optineurin [K19946]
HMBS (125625522): vacuolar protein sorting-associated protein 11 [K20179]
VPS16 (125635170): vacuolar protein sorting-associated protein 16 [K20180]
VPS18 (125638061): vacuolar protein sorting-associated protein 18 [K20181]
VPS33A (125622902): vacuolar protein sorting-associated protein 33A [K20182]
VPS39 (125638792): Vam6/Vps39-like protein vacuolar protein sorting-associated protein 39 [K20183]
VPS41 (125631835): vacuolar protein sorting-associated protein 41 [K20184]
125622658: DEP domain-containing mTOR-interacting protein [K20402]
DEPTOR (125632797): DEP domain-containing mTOR-interacting protein [K20402]
ATG16L2 (125631661): autophagy-related protein 16-2 [K20868]
SUPT20H (125635783): transcription factor SPT20 homolog isoform X1 [K21245]
NRBF2 (125640013): nuclear receptor-binding factor 2 [K21246]
TP53INP2 (125622601): tumor protein p53-inducible nuclear protein 2 [K21247]
VMP1 (125623915): vacuole membrane protein 1 [K21248]
UVRAG (125632166): UV radiation resistance-associated gene protein [K21249]
TAX1BP1 (125631572): Tax1-binding protein 1 [K21347]
CALCOCO2 (125626801): calcium-binding and coiled-coil domain-containing protein 2 [K21348]
ULK1 (125622732): serine/threonine-protein kinase ULK1 isoform X1 [K21357; EC 2.7.11.1]
WDFY3 (125635832): WD repeat and FYVE domain-containing protein 3 [K22262]
WDR45B (125620971): WD repeat-containing protein 45 [K22991]
WDR45 (125628270): WD repeat-containing protein 45 [K22991]
PLEKHM1 (125626908): pleckstrin homology domain-containing family M member 1 [K23282]
C9orf72 (125637462): guanine nucleotide exchange protein C9orf72 [K23609]
WDR41 (125636451): WD repeat-containing protein 41 [K23610]
SMCR8 (125644245): guanine nucleotide exchange protein SMCR8 [K23611]
EPG5 (125636476): ectopic P granules protein 5 [K23883]
GORASP1 (125631198): Golgi reassembly-stacking protein [K26797]
GORASP2 (125644820): Golgi reassembly-stacking protein [K26797]

This pathway is Autophagy - animal - Caretta caretta (Loggerhead turtle).
KEGG pathway ccay04140
Class: Cellular Processes > Transport and catabolism
